# Glycoside Hydrolase family GH30_10

CAZy family.
Mechanism: Retaining e
Clan: GH-A
3D Structure Status: ( β / α ) 8 barrel
Catalytic Nucleophile/Base: Glu (experimental)
Catalytic Proton Donor: Glu (inferred)
Note: Following St John et al. [FEBS Letters 584:4435-4441 (2010); PMID: 20932833] several GH5 subfamilies have been reassigned to GH30. The subfamilies in GH30 are now indicated.

Activities (name, then the residues and bonds around the reacting bond, then the reactant):
EC 3.2.1.-: glucuronoxylan exo-b-1,4-xylobiosidase [bDXylp 1,4 bDXylp 1,4 bDXylp 1,4 (bDGlcpA_4OMe-1,2)bDXylp H2O
Characterized enzymes:
non-reducing terminal-specific xylobiohydrolase (AcXbh30A; HcXyn30A; Clocl_1795), EC 3.2.1.- - Acetivibrio clariflavus DSM 19732; GenBank AEV68404.1; UniProt G8LU16; PDB 7N6H, 7N6O
non-reducing terminal-specific xylobiohydrolase (PpXbh30A), EC 3.2.1.- - Paenibacillus psychroresistens; GenBank WP_162463230.1
non-reducing terminal-specific xylobiohydrolase (PcXbh30A; Bccel_4177), EC 3.2.1.- - Pseudobacteroides cellulosolvens ATCC 35603 = DSM 2933; GenBank KNY28903.1; UniProt A0A0L6JSW0